Organism: Nanobdella aerobiophila, genome GCF_023169545.1 (Other_Archaea); 1 of 9 orthologous groups of one pathway present.

- SecY, Preprotein translocase subunit SecY (COG0201): MJ2HA_RS03360 (WP_258393135.1, 453 aa)
Not found in this genome: SecA (COG0653), SecB (COG1952), SecE (COG0690), SecG (COG1314), Srp (COG0541), FtsY (COG0552), YidC (COG0706), Oxa1 (COG1422)

Pathway or system: Sec pathway.
